Organism: Bradyrhizobium sacchari. Proteins placed by automatic annotation (unreviewed entries).

Sub-pathway: L-valine from pyruvate
Step 1 of 4: acetolactate synthase (EC 2.2.1.6). Genes: FBZ95_105616 (A0A560JTB8), FBZ95_105618 (A0A560JXQ5)
  2 pyruvate + H(+) = (2S)-2-acetolactate + CO2 [RHEA:25249]
Step 2 of 4: ketol-acid reductoisomerase (NADP(+)) (EC 1.1.1.86); ketol-acid reductoisomerase [NAD(P)(+)] (EC 1.1.1.383). Genes: ilvC (FBZ95_105622, A0A560JTF2)
  (2R)-2,3-dihydroxy-3-methylbutanoate + NADP(+) = (2S)-2-acetolactate + NADPH + H(+) [RHEA:22068]
  (2R,3R)-2,3-dihydroxy-3-methylpentanoate + NADP(+) = (S)-2-ethyl-2-hydroxy-3-oxobutanoate + NADPH + H(+) [RHEA:13493]
Step 3 of 4: dihydroxy-acid dehydratase (EC 4.2.1.9). Genes: ilvD (FBZ95_106263, A0A560JN14), ilvD (FBZ95_101130, A0A560KK87)
  (2R)-2,3-dihydroxy-3-methylbutanoate = 3-methyl-2-oxobutanoate + H2O [RHEA:24809]
  (2R,3R)-2,3-dihydroxy-3-methylpentanoate = (S)-3-methyl-2-oxopentanoate + H2O [RHEA:27694]
Step 3 of 4: dihydroxy-acid dehydratase (EC 4.2.1.9). Genes: ilvD (FBZ95_103999, A0A560K7D0)
  (2R,3R)-2,3-dihydroxy-3-methylpentanoate = (S)-3-methyl-2-oxopentanoate + H2O [RHEA:27694]
  (2R)-2,3-dihydroxy-3-methylbutanoate = 3-methyl-2-oxobutanoate + H2O [RHEA:24809]
Step 4 of 4: branched-chain-amino-acid transaminase (EC 2.6.1.42). Genes: FBZ95_104431 (A0A560JYY7)
  L-isoleucine + 2-oxoglutarate = (S)-3-methyl-2-oxopentanoate + L-glutamate [RHEA:24801]
  L-valine + 2-oxoglutarate = 3-methyl-2-oxobutanoate + L-glutamate [RHEA:24813]
  L-leucine + 2-oxoglutarate = 4-methyl-2-oxopentanoate + L-glutamate [RHEA:18321]

Pathway: L-valine biosynthesis (amino-acid biosynthesis) in Bradyrhizobium sacchari.
